A KEGG organism pathway
Organism: Affinundibacterium cyanobacteriorum (Prokaryotes > Bacteria > Betaproteobacteria > Affinundibacterium)
Genes are placed on KEGG's reference pathway by orthology. The organism may not use every step.
Only part of this genome's gene assignments is listed here.

## Reaction sequence 1
Step 1: Oxaloacetate + Acetyl-CoA <=> Citrate. Citrate + CoA <=> Acetyl-CoA + H2O + Oxaloacetate (R00351, EC 2.3.3.1, 2.3.3.5). Catalysed by citrate synthase: gltA (RF679_09760); 2-methylcitrate synthase: prpC (RF679_05500).
Step 2: Citrate <=> Isocitrate. Citrate <=> cis-Aconitate + H2O (R01325, EC 4.2.1.3). Catalysed by aconitate hydratase A / 2-methylisocitrate dehydratase: acnA (RF679_09810). Then: Isocitrate <=> cis-Aconitate + H2O (R01900, EC 4.2.1.3). Catalysed by aconitate hydratase A / 2-methylisocitrate dehydratase: acnA. Alternatively: Citrate <=> Isocitrate (R01324, EC 4.2.1.3). Catalysed by aconitate hydratase A / 2-methylisocitrate dehydratase: acnA.
Step 3: Isocitrate => 2-Oxoglutarate. Isocitrate + NADP+ <=> Oxalosuccinate + NADPH + H+ (R01899, EC 1.1.1.42). Catalysed by isocitrate dehydrogenase: icd (RF679_05810). Then: Oxalosuccinate <=> 2-Oxoglutarate + CO2 (R00268, EC 1.1.1.42). Catalysed by isocitrate dehydrogenase: icd. Alternatively: Isocitrate + NADP+ <=> 2-Oxoglutarate + CO2 + NADPH + H+ (R00267, EC 1.1.1.42). Catalysed by isocitrate dehydrogenase: icd.

## Reaction sequence 2 (genes listed for only part of it)
Step 1: 2-Oxoglutarate + Enzyme N6-(lipoyl)lysine => [Dihydrolipoyllysine-residue succinyltransferase] S-succinyldihydrolipoyllysine. Reaction R00621 then R03316 or R01700.
Step 2: [Dihydrolipoyllysine-residue succinyltransferase] S-succinyldihydrolipoyllysine <=> Succinyl-CoA + Enzyme N6-(dihydrolipoyl)lysine. Succinyl-CoA + Enzyme N6-(dihydrolipoyl)lysine <=> CoA + [Dihydrolipoyllysine-residue succinyltransferase] S-succinyldihydrolipoyllysine (R02570, EC 2.3.1.61). Catalysed by 2-oxoglutarate dehydrogenase E2 component (dihydrolipoamide succinyltransferase): odhB (RF679_09750).
Step 3: Enzyme N6-(dihydrolipoyl)lysine <=> Enzyme N6-(lipoyl)lysine. Enzyme N6-(dihydrolipoyl)lysine + NAD+ <=> Enzyme N6-(lipoyl)lysine + NADH + H+ (R07618, EC 1.8.1.4). Catalysed by dihydrolipoyl dehydrogenase: lpdA (RF679_07605), lpdA (RF679_09740), lpdA (RF679_16840).
Step 4: Succinyl-CoA <=> Succinate. ATP + Succinate + CoA <=> ADP + Orthophosphate + Succinyl-CoA (R00405, EC 6.2.1.5). Catalysed by succinyl-CoA synthetase alpha subunit: sucD (RF679_05030); succinyl-CoA synthetase beta subunit: sucC (RF679_05025).
Step 5: Succinate <=> Fumarate. Quinone + Succinate <=> Hydroquinone + Fumarate (R02164, EC 1.3.5.1). Catalysed by succinate dehydrogenase flavoprotein subunit: sdhA (RF679_09775); succinate dehydrogenase cytochrome b subunit: sdhC (RF679_09785); succinate dehydrogenase membrane anchor subunit: sdhD (RF679_09780).
Step 6: Fumarate <=> (S)-Malate. (S)-Malate <=> Fumarate + H2O (R01082, EC 4.2.1.2). Catalysed by fumarate hydratase, class I: RF679_07670.
Step 7: (S)-Malate => Oxaloacetate. Reaction R00342 or R00361.

## Reaction sequence 3
Step 1: Pyruvate + Thiamin diphosphate => 2-(alpha-Hydroxyethyl)thiamine diphosphate. Pyruvate + Thiamin diphosphate <=> 2-(alpha-Hydroxyethyl)thiamine diphosphate + CO2 (R00014, EC 1.2.4.1). Catalysed by pyruvate dehydrogenase E1 component: aceE (RF679_07595).
Step 2: 2-(alpha-Hydroxyethyl)thiamine diphosphate + Enzyme N6-(lipoyl)lysine <=> [Dihydrolipoyllysine-residue acetyltransferase] S-acetyldihydrolipoyllysine + Thiamin diphosphate (R03270, EC 1.2.4.1). Catalysed by pyruvate dehydrogenase E1 component: aceE.
Step 3: [Dihydrolipoyllysine-residue acetyltransferase] S-acetyldihydrolipoyllysine <=> Acetyl-CoA + Enzyme N6-(dihydrolipoyl)lysine. Acetyl-CoA + Enzyme N6-(dihydrolipoyl)lysine <=> CoA + [Dihydrolipoyllysine-residue acetyltransferase] S-acetyldihydrolipoyllysine (R02569, EC 2.3.1.12). Catalysed by pyruvate dehydrogenase E2 component (dihydrolipoyllysine-residue acetyltransferase): aceF (RF679_07600).
  Alternative to steps 1-3: Pyruvate => Acetyl-CoA. Pyruvate + CoA + NAD+ <=> Acetyl-CoA + CO2 + NADH + H+ (R00209, EC 1.2.1.104). Catalysed by pyruvate dehydrogenase E1 component: aceE; dihydrolipoyl dehydrogenase: lpdA; pyruvate dehydrogenase E2 component (dihydrolipoyllysine-residue acetyltransferase): aceF.
Step 4: Enzyme N6-(dihydrolipoyl)lysine <=> Enzyme N6-(lipoyl)lysine. Reaction R07618 (lpdA), as in step 3 of reaction sequence 2.

Name of this pathway: Citrate cycle (TCA cycle) - Affinundibacterium cyanobacteriorum
KEGG pathway ucy00020
Class: Metabolism > Carbohydrate metabolism

## Modules complete in this genome
  Citrate cycle, first carbon oxidation, oxaloacetate => 2-oxoglutarate (M00010)
  Citrate cycle, second carbon oxidation, 2-oxoglutarate => oxaloacetate (M00011)
  Gluconeogenesis, oxaloacetate => fructose-6P (M00003)
  Pyruvate oxidation, pyruvate => acetyl-CoA (M00307)
  Methylcitrate cycle (M00982)
